L-tyrosine biosynthesis in Actinomadura mexicana

Class: Amino-acid biosynthesis. Proteins placed by automatic annotation (unreviewed entries).

Sub-pathway: (4-hydroxyphenyl)pyruvate from prephenate (NAD(+) route)
Step 1 of 1: prephenate dehydrogenase (EC 1.3.1.12). Genes: SAMN06265355_10552 (A0A238XW55)
  prephenate + NAD(+) = 3-(4-hydroxyphenyl)pyruvate + CO2 + NADH [RHEA:13869]
